A KEGG organism pathway
Organism: Burkholderia arboris (Prokaryotes > Bacteria > Betaproteobacteria > Burkholderia)
Derived from the reference map by orthology, which does not show that the pathway is active here.

## Reactions
- trans,trans-Farnesyl diphosphate => Presqualene diphosphate. 2 trans,trans-Farnesyl diphosphate <=> Diphosphate + Presqualene diphosphate (R00702, EC 2.5.1.21). Catalysed by farnesyl-diphosphate farnesyltransferase: NLX30_31615.
- Presqualene diphosphate => Squalene. Presqualene diphosphate + NADPH + H+ <=> Diphosphate + Squalene + NADP+ (R02872, EC 2.5.1.21). Catalysed by farnesyl-diphosphate farnesyltransferase: NLX30_31615.

## Compounds on the reference map, across all species
Cholesterol; trans,trans-Farnesyl diphosphate; Squalene; (S)-2,3-Epoxysqualene; 7-Dehydrocholesterol; Lathosterol; Calcidiol; Calcitriol; Ergosterol; Lanosterol; beta-Sitosterol; Campesterol; Desmosterol; Cycloartenol; Obtusifoliol; Cycloeucalenol; Cholesterol ester; Presqualene diphosphate; 5alpha-Cholest-8-en-3beta-ol; Fecosterol; 4alpha-Methylzymosterol; 7-Dehydrodesmosterol; 14-Demethyllanosterol; 24,25-Dihydrolanosterol; Zymosterol; 5alpha-Cholesta-7,24-dien-3beta-ol; Ergosta-5,7,22,24(28)-tetraen-3beta-ol; Vitamin D2; Stigmasterol; Vitamin D3; Secalciferol; Brassicasterol; Isofucosterol; 24-Methylidenecycloartanol; 4,4-Dimethyl-5alpha-cholesta-8,14,24-trien-3beta-ol; 4alpha-Methyl-5alpha-ergosta-8,14,24(28)-trien-3beta-ol; 24-Methylenelophenol; 24-Ethylidenelophenol; 4alpha-Methylfecosterol; Episterol; 5-Dehydroepisterol; 24-Methylenecholesterol; Delta7-Avenasterol; 5-Dehydroavenasterol; 4alpha-Methylzymosterol-4-carboxylate; 3-Keto-4-methylzymosterol; 4,4-Dimethyl-5alpha-cholesta-8-en-3beta-ol; Calcitetrol; 24-epi-Campesterol; 4alpha-Carboxy-5alpha-cholesta-8,24-dien-3beta-ol; 3beta-Hydroxy-4beta,14alpha-dimethyl-9beta,19-cyclo-5alpha-ergost-24(24(1))-en-4alpha-carboxylate; 3beta-Hydroxyergosta-7,24(24(1))-dien-4alpha-carboxylate; 4alpha-Carboxy-stigmasta-7,24(24(1))-dien-3beta-ol; Cycloeucalenone; Episterone; Avenastenone; Zymosterone

Name of this pathway: Steroid biosynthesis - Burkholderia arboris
KEGG pathway bari00100
Class: Metabolism > Lipid metabolism

## Related pathways
- Terpenoid backbone biosynthesis; Steroid degradation
